AGORA2 Klebsiella michiganensis 10 5242: Glycerophospholipid metabolism (part 2 of 2)
Organism: Klebsiella michiganensis 10 5242
190 reactions and 31 genes.
Reactions are grouped by the subsystem they have in other AGORA2 strains.

reaction | equation | compartment | EC | gene rule | PMID
ACOAAGPATAI17: anteisoheptadecanoyl-1-acylglycerol-3-phosphate O-acyltransferase | 1-anteisoheptadecanoyl-sn-glycerol 3-phosphate (14-methyl-hexadecanoyl, anteiso-C17) + fa12coa,Anteiso-C17:0 CoA Anteisoheptadecanoyl-CoA → CoA + 1,2-dianteisoheptadecanoyl-sn-glycerol 3-phosphate (14-methyl-hexadecanoyl, anteiso-C17) | cytoplasm | 2.3.1.51 | Klebsiella_michiganensis_10_5242__.RAST.CDS.3643 | -
DASYNAI17: anteisoheptadecanoyl-phosphatidate cytidylyltransferase | CTP + H+ + 1,2-dianteisoheptadecanoyl-sn-glycerol 3-phosphate (14-methyl-hexadecanoyl, anteiso-C17) → CDP-1,2-dianteisoheptadecanoylglycerol (14-methyl-hexadecanoyl, anteiso-C17) + Diphosphate | cytoplasm | 2.7.7.41 | Klebsiella_michiganensis_10_5242__.RAST.CDS.5376 | -
PGSAAI17: anteisoheptadecanoyl-CDPdiacylglycerolsn-glycerol-3-phosphate 3-phosphatidyltransferase | CDP-1,2-dianteisoheptadecanoylglycerol (14-methyl-hexadecanoyl, anteiso-C17) + Glycerol 3-phosphate → CMP + H+ + Phosphatidylglycerophosphate (14-methyl-hexadecanoyl, anteiso-C17) | cytoplasm | 2.7.8.5 | Klebsiella_michiganensis_10_5242__.RAST.CDS.2418 | -
PGPPAI17: anteisoheptadecanoyl-Phosphatidylglycerophosphate phosphohydrolase | H2O + Phosphatidylglycerophosphate (14-methyl-hexadecanoyl, anteiso-C17) → Phosphatidylglycerol (14-methyl-hexadecanoyl, anteiso-C17) + phosphate | cytoplasm | 3.1.3.27 | Klebsiella_michiganensis_10_5242__.RAST.CDS.190 or Klebsiella_michiganensis_10_5242__.RAST.CDS.1289 | -
PSSAAI17: anteisoheptadecanoyl-CDPdiacylglycerol-serine O-phosphatidyltransferase | CDP-1,2-dianteisoheptadecanoylglycerol (14-methyl-hexadecanoyl, anteiso-C17) + L-serine → CMP + H+ + Phosphatidylserine (14-methyl-hexadecanoyl, anteiso-C17) | cytoplasm | 2.7.8.8 | Klebsiella_michiganensis_10_5242__.RAST.CDS.3069 | -
PSDAI17: anteisoheptadecanoyl-phosphatidylserine decarboxylase | H+ + Phosphatidylserine (14-methyl-hexadecanoyl, anteiso-C17) → CO2 + Phosphatidylethanolamine (14-methyl-hexadecanoyl, anteiso-C17) | cytoplasm | 4.1.1.65 | Klebsiella_michiganensis_10_5242__.RAST.CDS.4865 | -
G3PATI14: isotetradecanoyl-glycerol-3-phosphate O-acyltransferase | Glycerol 3-phosphate + H+ + fa1coa,Iso-C14:0 CoA Isotetradecanoyl-CoA → 1-isotetradecanoyl-sn-glycerol 3-phosphate (12-methyl-tridecanoyl, iso-C14) + CoA | cytoplasm | 2.3.1.15 | Klebsiella_michiganensis_10_5242__.RAST.CDS.4749 or (Klebsiella_michiganensis_10_5242__.RAST.CDS.3671 and Klebsiella_michiganensis_10_5242__.RAST.CDS.1136) | -
ACOAAGPATI14: isotetradecanoyl-1-acylglycerol-3-phosphate O-acyltransferase | 1-isotetradecanoyl-sn-glycerol 3-phosphate (12-methyl-tridecanoyl, iso-C14) + fa1coa,Iso-C14:0 CoA Isotetradecanoyl-CoA → CoA + H+ + 1,2-diisotetradecanoyl-sn-glycerol 3-phosphate (12-methyl-tridecanoyl, iso-C14) | cytoplasm | 2.3.1.51 | Klebsiella_michiganensis_10_5242__.RAST.CDS.3643 | -
DASYNI14: isotetradecanoyl-phosphatidate cytidylyltransferase | CTP + H+ + 1,2-diisotetradecanoyl-sn-glycerol 3-phosphate (12-methyl-tridecanoyl, iso-C14) → CDP-1,2-diisotetradecanoylglycerol (12-methyl-tridecanoyl, iso-C14) + Diphosphate | cytoplasm | 2.7.7.41 | Klebsiella_michiganensis_10_5242__.RAST.CDS.5376 | -
PGSAI14: isotetradecanoyl-CDPdiacylglycerolsn-glycerol-3-phosphate 3-phosphatidyltransferase | CDP-1,2-diisotetradecanoylglycerol (12-methyl-tridecanoyl, iso-C14) + Glycerol 3-phosphate → CMP + H+ + Phosphatidylglycerophosphate (12-methyltridecanoyl, iso-C14) | cytoplasm | 2.7.8.5 | Klebsiella_michiganensis_10_5242__.RAST.CDS.2418 | -
PGPPI14: isotetradecanoyl-Phosphatidylglycerophosphate phosphohydrolase | H2O + Phosphatidylglycerophosphate (12-methyltridecanoyl, iso-C14) → Phosphatidylglycerol (12-methyltridecanoyl, iso-C14) + phosphate | cytoplasm | 3.1.3.27 | Klebsiella_michiganensis_10_5242__.RAST.CDS.190 or Klebsiella_michiganensis_10_5242__.RAST.CDS.1289 | -
PSSAI14: isotetradecanoyl-CDPdiacylglycerol-serine O-phosphatidyltransferase | CDP-1,2-diisotetradecanoylglycerol (12-methyl-tridecanoyl, iso-C14) + L-serine → CMP + H+ + Phosphatidylserine (12-methyl-tridecanoyl, iso-C14) | cytoplasm | 2.7.8.8 | Klebsiella_michiganensis_10_5242__.RAST.CDS.3069 | -
PSDI14: isotetradecanoyl-phosphatidylserine decarboxylase | H+ + Phosphatidylserine (12-methyl-tridecanoyl, iso-C14) → CO2 + Phosphatidylethanolamine (12-methyl-tridecanoyl, iso-C14) | cytoplasm | 4.1.1.65 | Klebsiella_michiganensis_10_5242__.RAST.CDS.4865 | -
G3PATI15: isopentadecanoyl-glycerol-3-phosphate O-acyltransferase | Glycerol 3-phosphate + H+ + fa3coa,Iso-C15:0 CoA Isopentadecanoyl-CoA → 1-isopentadecanoyl-sn-glycerol 3-phosphate (13-methyl-tetradecanoyl, iso-C15) + CoA | cytoplasm | 2.3.1.15 | Klebsiella_michiganensis_10_5242__.RAST.CDS.4749 or (Klebsiella_michiganensis_10_5242__.RAST.CDS.3671 and Klebsiella_michiganensis_10_5242__.RAST.CDS.1136) | -
ACOAAGPATI15: isopentadecanoyl-1-acylglycerol-3-phosphate O-acyltransferase | 1-isopentadecanoyl-sn-glycerol 3-phosphate (13-methyl-tetradecanoyl, iso-C15) + fa3coa,Iso-C15:0 CoA Isopentadecanoyl-CoA → CoA + H+ + 1,2-diisopentadecanoyl-sn-glycerol 3-phosphate (13-methyl-tetradecanoyl, iso-C15) | cytoplasm | 2.3.1.51 | Klebsiella_michiganensis_10_5242__.RAST.CDS.3643 | -
DASYNI15: isopentadecanoyl-phosphatidate cytidylyltransferase | CTP + H+ + 1,2-diisopentadecanoyl-sn-glycerol 3-phosphate (13-methyl-tetradecanoyl, iso-C15) → CDP-1,2-diisopentadecanoylglycerol (13-methyl-tetradecanoyl, iso-C15) + Diphosphate | cytoplasm | 2.7.7.41 | Klebsiella_michiganensis_10_5242__.RAST.CDS.5376 | -
PGSAI15: isopentadecanoyl-CDPdiacylglycerolsn-glycerol-3-phosphate 3-phosphatidyltransferase | CDP-1,2-diisopentadecanoylglycerol (13-methyl-tetradecanoyl, iso-C15) + Glycerol 3-phosphate → CMP + H+ + Phosphatidylglycerophosphate (13-methyltetradecanoyl, iso-C15) | cytoplasm | 2.7.8.5 | Klebsiella_michiganensis_10_5242__.RAST.CDS.2418 | -
PGPPI15: isopentadecanoyl-Phosphatidylglycerophosphate phosphohydrolase | H2O + Phosphatidylglycerophosphate (13-methyltetradecanoyl, iso-C15) → Phosphatidylglycerol (13-methyltetradecanoyl, iso-C15) + phosphate | cytoplasm | 3.1.3.27 | Klebsiella_michiganensis_10_5242__.RAST.CDS.190 or Klebsiella_michiganensis_10_5242__.RAST.CDS.1289 | -
PSSAI15: isopentadecanoyl-CDPdiacylglycerol-serine O-phosphatidyltransferase | CDP-1,2-diisopentadecanoylglycerol (13-methyl-tetradecanoyl, iso-C15) + L-serine → CMP + H+ + Phosphatidylserine (13-methyl-tetradecanoyl, iso-C15) | cytoplasm | 2.7.8.8 | Klebsiella_michiganensis_10_5242__.RAST.CDS.3069 | -
PSDI15: isopentadecanoyl-phosphatidylserine decarboxylase | H+ + Phosphatidylserine (13-methyl-tetradecanoyl, iso-C15) → CO2 + Phosphatidylethanolamine (13-methyl-tetradecanoyl, iso-C15) | cytoplasm | 4.1.1.65 | Klebsiella_michiganensis_10_5242__.RAST.CDS.4865 | -
G3PATI16: isohexadecanoyl-glycerol-3-phosphate O-acyltransferase | Glycerol 3-phosphate + H+ + fa6coa,Iso-C16:0 CoA Isohexadecanoyl-CoA → 1-isohexadecanoyl-sn-glycerol 3-phosphate (14-methyl-pentadecanoyl, iso-C16) + CoA | cytoplasm | 2.3.1.15 | Klebsiella_michiganensis_10_5242__.RAST.CDS.4749 or (Klebsiella_michiganensis_10_5242__.RAST.CDS.3671 and Klebsiella_michiganensis_10_5242__.RAST.CDS.1136) | -
ACOAAGPATI16: isohexadecanoyl-1-acylglycerol-3-phosphate O-acyltransferase | 1-isohexadecanoyl-sn-glycerol 3-phosphate (14-methyl-pentadecanoyl, iso-C16) + fa6coa,Iso-C16:0 CoA Isohexadecanoyl-CoA → CoA + H+ + 1,2-diisohexadecanoyl-sn-glycerol 3-phosphate (14-methyl-pentadecanoyl, iso-C16) | cytoplasm | 2.3.1.51 | Klebsiella_michiganensis_10_5242__.RAST.CDS.3643 | -
DASYNI16: isohexadecanoyl-phosphatidate cytidylyltransferase | CTP + H+ + 1,2-diisohexadecanoyl-sn-glycerol 3-phosphate (14-methyl-pentadecanoyl, iso-C16) → CDP-1,2-diisohexadecanoylglycerol (14-methyl-pentadecanoyl, iso-C16) + Diphosphate | cytoplasm | 2.7.7.41 | Klebsiella_michiganensis_10_5242__.RAST.CDS.5376 | -
PGSAI16: isohexadecanoyl-CDPdiacylglycerolsn-glycerol-3-phosphate 3-phosphatidyltransferase | CDP-1,2-diisohexadecanoylglycerol (14-methyl-pentadecanoyl, iso-C16) + Glycerol 3-phosphate → CMP + H+ + Phosphatidylglycerophosphate (14-methylpentadecanoyl, iso-C16) | cytoplasm | 2.7.8.5 | Klebsiella_michiganensis_10_5242__.RAST.CDS.2418 | -
PGPPI16: isohexadecanoyl-Phosphatidylglycerophosphate phosphohydrolase | H2O + Phosphatidylglycerophosphate (14-methylpentadecanoyl, iso-C16) → Phosphatidylglycerol (14-methylpentadecanoyl, iso-C16) + phosphate | cytoplasm | 3.1.3.27 | Klebsiella_michiganensis_10_5242__.RAST.CDS.190 or Klebsiella_michiganensis_10_5242__.RAST.CDS.1289 | -
PSSAI16: isohexadecanoyl-CDPdiacylglycerol-serine O-phosphatidyltransferase | CDP-1,2-diisohexadecanoylglycerol (14-methyl-pentadecanoyl, iso-C16) + L-serine → CMP + H+ + Phosphatidylserine (14-methyl-pentadecanoyl, iso-C16) | cytoplasm | 2.7.8.8 | Klebsiella_michiganensis_10_5242__.RAST.CDS.3069 | -
PSDI16: isohexadecanoyl-phosphatidylserine decarboxylase | H+ + Phosphatidylserine (14-methyl-pentadecanoyl, iso-C16) → CO2 + Phosphatidylethanolamine (14-methyl-pentadecanoyl, iso-C16) | cytoplasm | 4.1.1.65 | Klebsiella_michiganensis_10_5242__.RAST.CDS.4865 | -
G3PATI17: isoheptadecanoyl-glycerol-3-phosphate O-acyltransferase | Glycerol 3-phosphate + fa11coa, Iso-C17:0 CoA Isoheptadecanoyl-CoA → 1-isoheptadecanoyl-sn-glycerol 3-phosphate (15-methyl-hexadecanoyl, iso-C17) + CoA | cytoplasm | 2.3.1.15 | Klebsiella_michiganensis_10_5242__.RAST.CDS.4749 or (Klebsiella_michiganensis_10_5242__.RAST.CDS.3671 and Klebsiella_michiganensis_10_5242__.RAST.CDS.1136) | -
ACOAAGPATI17: isoheptadecanoyl-1-acylglycerol-3-phosphate O-acyltransferase | 1-isoheptadecanoyl-sn-glycerol 3-phosphate (15-methyl-hexadecanoyl, iso-C17) + fa11coa, Iso-C17:0 CoA Isoheptadecanoyl-CoA → CoA + 1,2-diisoheptadecanoyl-sn-glycerol 3-phosphate (15-methyl-hexadecanoyl, iso-C17) | cytoplasm | 2.3.1.51 | Klebsiella_michiganensis_10_5242__.RAST.CDS.3643 | -
DASYNI17: isoheptadecanoyl-phosphatidate cytidylyltransferase | CTP + H+ + 1,2-diisoheptadecanoyl-sn-glycerol 3-phosphate (15-methyl-hexadecanoyl, iso-C17) → CDP-1,2-diisoheptadecanoylglycerol (15-methyl-hexadecanoyl, iso-C17) + Diphosphate | cytoplasm | 2.7.7.41 | Klebsiella_michiganensis_10_5242__.RAST.CDS.5376 | -
PGSAI17: isoheptadecanoyl-CDPdiacylglycerolsn-glycerol-3-phosphate 3-phosphatidyltransferase | CDP-1,2-diisoheptadecanoylglycerol (15-methyl-hexadecanoyl, iso-C17) + Glycerol 3-phosphate → CMP + H+ + Phosphatidylglycerophosphate (15-methyl-hexadecanoyl, iso-C17) | cytoplasm | 2.7.8.5 | Klebsiella_michiganensis_10_5242__.RAST.CDS.2418 | -
PGPPI17: isoheptadecanoyl-Phosphatidylglycerophosphate phosphohydrolase | H2O + Phosphatidylglycerophosphate (15-methyl-hexadecanoyl, iso-C17) → Phosphatidylglycerol (15-methyl-hexadecanoyl, iso-C17) + phosphate | cytoplasm | 3.1.3.27 | Klebsiella_michiganensis_10_5242__.RAST.CDS.190 or Klebsiella_michiganensis_10_5242__.RAST.CDS.1289 | -
PSSAI17: isoheptadecanoyl-CDPdiacylglycerol-serine O-phosphatidyltransferase | CDP-1,2-diisoheptadecanoylglycerol (15-methyl-hexadecanoyl, iso-C17) + L-serine → CMP + H+ + Phosphatidylserine (15-methyl-hexadecanoyl, iso-C17) | cytoplasm | 2.7.8.8 | Klebsiella_michiganensis_10_5242__.RAST.CDS.3069 | -
PSDI17: isoheptadecanoyl-phosphatidylserine decarboxylase | H+ + Phosphatidylserine (15-methyl-hexadecanoyl, iso-C17) → CO2 + Phosphatidylethanolamine (15-methyl-hexadecanoyl, iso-C17) | cytoplasm | 4.1.1.65 | Klebsiella_michiganensis_10_5242__.RAST.CDS.4865 | -
G3PD2: glycerol-3-phosphate dehydrogenase (NADP) | Glycerol 3-phosphate + NADP+ → Dihydroxyacetone phosphate + H+ + NADPH | cytoplasm | 1.1.1.94 | Klebsiella_michiganensis_10_5242__.RAST.CDS.4225 | -
G3PD5: glycerol-3-phosphate dehydrogenase (ubiquinone-8) | Glycerol 3-phosphate + Ubiquinone-8 → Dihydroxyacetone phosphate + Ubiquinol-8 | cytoplasm | 1.1.99.5 | Klebsiella_michiganensis_10_5242__.RAST.CDS.4018 or (Klebsiella_michiganensis_10_5242__.RAST.CDS.2752 and Klebsiella_michiganensis_10_5242__.RAST.CDS.2751) | -
G3PD6: glycerol-3-phosphate dehydrogenase (menaquinone-8) | Glycerol 3-phosphate + Menaquinone 8 → Dihydroxyacetone phosphate + Menaquinol 8 | cytoplasm | 1.1.99.5 | Klebsiella_michiganensis_10_5242__.RAST.CDS.4018 or (Klebsiella_michiganensis_10_5242__.RAST.CDS.2751 and Klebsiella_michiganensis_10_5242__.RAST.CDS.2752) | -
G3PD7: glycerol-3-phosphate dehydrogenase (demethylmenaquinone-8) | 2-Demethylmenaquinone 8 + Glycerol 3-phosphate → 2-Demethylmenaquinol 8 + Dihydroxyacetone phosphate | cytoplasm | 1.1.99.5 | Klebsiella_michiganensis_10_5242__.RAST.CDS.4018 or (Klebsiella_michiganensis_10_5242__.RAST.CDS.2751 and Klebsiella_michiganensis_10_5242__.RAST.CDS.2752) | -
G3PD8i: glycerol 3 phosphate dehydrogenase FAD irreversible | FAD + Glycerol 3-phosphate → Dihydroxyacetone phosphate + FADH2 | cytoplasm | - | Klebsiella_michiganensis_10_5242__.RAST.CDS.2752 or Klebsiella_michiganensis_10_5242__.RAST.CDS.4018 or Klebsiella_michiganensis_10_5242__.RAST.CDS.2751 | -
PSSA140: Phosphatidylserine syntase (n-C14:0) | CDP-1,2-ditetradecanoylglycerol + L-serine → CMP + H+ + phosphatidylserine (ditetradecanoyl, n-C14:0) | cytoplasm | 2.7.8.8 | Klebsiella_michiganensis_10_5242__.RAST.CDS.3069 | -
PSD140: Phosphatidylserine decarboxylase (n-C14:0) | H+ + phosphatidylserine (ditetradecanoyl, n-C14:0) → CO2 + phosphatidylethanolamine (ditetradecanoyl, n-C14:0) | cytoplasm | 4.1.1.65 | Klebsiella_michiganensis_10_5242__.RAST.CDS.4865 | -
DAGK120: diacylglycerol kinase (n-C12:0) | 1,2-Diacyl-sn-glycerol (didodecanoyl, n-C12:0) + ATP → ADP + H+ + 1,2-didodecanoyl-sn-glycerol 3-phosphate | cytoplasm | 2.7.1.107 | Klebsiella_michiganensis_10_5242__.RAST.CDS.4750 | -
DAGK140: diacylglycerol kinase (n-C14:0) | 1,2-Diacyl-sn-glycerol (ditetradecanoyl, n-C14:0) + ATP → ADP + H+ + 1,2-ditetradecanoyl-sn-glycerol 3-phosphate | cytoplasm | 2.7.1.107 | Klebsiella_michiganensis_10_5242__.RAST.CDS.4750 | -
DAGK141: diacylglycerol kinase (n-C14:1) | 1,2-Diacyl-sn-glycerol (ditetradec-7-enoyl, n-C14:1) + ATP → ADP + H+ + 1,2-ditetradec-7-enoyl-sn-glycerol 3-phosphate | cytoplasm | 2.7.1.107 | Klebsiella_michiganensis_10_5242__.RAST.CDS.4750 | -
DAGK160: diacylglycerol kinase (n-C16:0) | 1,2-Diacyl-sn-glycerol (dihexadecanoyl, n-C16:0) + ATP → ADP + H+ + 1,2-dihexadecanoyl-sn-glycerol 3-phosphate | cytoplasm | 2.7.1.107 | Klebsiella_michiganensis_10_5242__.RAST.CDS.4750 | -
DAGK161: diacylglycerol kinase (n-C16:1) | 1,2-Diacyl-sn-glycerol (dihexadec-9-enoyl, n-C16:1) + ATP → ADP + H+ + 1,2-dihexadec-9-enoyl-sn-glycerol 3-phosphate | cytoplasm | 2.7.1.107 | Klebsiella_michiganensis_10_5242__.RAST.CDS.4750 | -
DAGK180: diacylglycerol kinase (n-C18:0) | 1,2-Diacyl-sn-glycerol (dioctadecanoyl, n-C18:0) + ATP → ADP + H+ + 1,2-dioctadecanoyl-sn-glycerol 3-phosphate | cytoplasm | 2.7.1.107 | Klebsiella_michiganensis_10_5242__.RAST.CDS.4750 | -
DAGK181: diacylglycerol kinase (n-C18:1) | 1,2-Diacyl-sn-glycerol (dioctadec-11-enoyl, n-C18:1) + ATP → ADP + H+ + 1,2-dioctadec-11-enoyl-sn-glycerol 3-phosphate | cytoplasm | 2.7.1.107 | Klebsiella_michiganensis_10_5242__.RAST.CDS.4750 | -
GPDDA1: Glycerophosphodiester Phosphodiesterase (Glycerophosphocholine) | sn-Glycero-3-phosphocholine + H2O → Choline + Glycerol 3-phosphate + H+ | cytoplasm | 3.1.4.2, 3.1.4.46 | Klebsiella_michiganensis_10_5242__.RAST.CDS.4035 or Klebsiella_michiganensis_10_5242__.RAST.CDS.24 or Klebsiella_michiganensis_10_5242__.RAST.CDS.2749 | -
IAHDGK: anteisoheptadecanoyl-Diacylglycerol kinase | 1,2-Dianteisoheptadecanoyl-sn-glycerol + ATP → ADP + H+ + 1,2-dianteisoheptadecanoyl-sn-glycerol 3-phosphate (14-methyl-hexadecanoyl, anteiso-C17) | cytoplasm | 2.7.1.107 | Klebsiella_michiganensis_10_5242__.RAST.CDS.4750 | -
IAPDGK: anteisopentadecanoyl-Diacylglycerol kinase | 1,2-Dianteisopentadecanoyl-sn-glycerol + ATP → ADP + H+ + 1,2-dianteisopentadecanoyl-sn-glycerol 3-phosphate (12-methyl-tetradecanoyl, anteiso-C15) | cytoplasm | 2.7.1.107 | Klebsiella_michiganensis_10_5242__.RAST.CDS.4750 | -
IHDGK: isoheptadecanoyl-Diacylglycerol kinase | 1,2-Diisoheptadecanoyl-sn-glycerol + ATP → ADP + H+ + 1,2-diisoheptadecanoyl-sn-glycerol 3-phosphate (15-methyl-hexadecanoyl, iso-C17) | cytoplasm | 2.7.1.107 | Klebsiella_michiganensis_10_5242__.RAST.CDS.4750 | -
IHXDGK: isohexadecanoyl-Diacylglycerol kinase | 1,2-Diisohexadecanoyl-sn-glycerol + ATP → ADP + H+ + 1,2-diisohexadecanoyl-sn-glycerol 3-phosphate (14-methyl-pentadecanoyl, iso-C16) | cytoplasm | 2.7.1.107 | Klebsiella_michiganensis_10_5242__.RAST.CDS.4750 | -
IPDGK: isopentadecanoyl-Diacylglycerol kinase | 1,2-Diisopentadecanoyl-sn-glycerol + ATP → ADP + H+ + 1,2-diisopentadecanoyl-sn-glycerol 3-phosphate (13-methyl-tetradecanoyl, iso-C15) | cytoplasm | 2.7.1.107 | Klebsiella_michiganensis_10_5242__.RAST.CDS.4750 | -
ITDGK: isotetradecanoyl-Diacylglycerol kinase | 1,2-Diisotetradecanoyl-sn-glycerol + ATP → ADP + H+ + 1,2-diisotetradecanoyl-sn-glycerol 3-phosphate (12-methyl-tridecanoyl, iso-C14) | cytoplasm | 2.7.1.107 | Klebsiella_michiganensis_10_5242__.RAST.CDS.4750 | -
LPLIPAL1E120: Lysophospholipase L1 (2-acylglycerophosphoethanolamine, n-C12:0) | 1-Acyl-sn-glycero-3-phosphoethanolamine (n-C12:0) + H2O → laurate + sn-Glycero-3-phosphoethanolamine + H+ | cytoplasm | 3.1.1.5 | Klebsiella_michiganensis_10_5242__.RAST.CDS.4639 | -
GPDDA2: Glycerophosphodiester phosphodiesterase (Glycerophosphoethanolamine) | sn-Glycero-3-phosphoethanolamine + H2O → Ethanolamine + Glycerol 3-phosphate + H+ | cytoplasm | 3.1.4.46 | Klebsiella_michiganensis_10_5242__.RAST.CDS.4035 or Klebsiella_michiganensis_10_5242__.RAST.CDS.24 or Klebsiella_michiganensis_10_5242__.RAST.CDS.2749 | -
LPLIPAL1E140: Lysophospholipase L1 (2-acylglycerophosphoethanolamine, n-C14:0) | 1-Acyl-sn-glycero-3-phosphoethanolamine (n-C14:0) + H2O → sn-Glycero-3-phosphoethanolamine + H+ + tetradecanoate (n-C14:0) | cytoplasm | 3.1.1.5 | Klebsiella_michiganensis_10_5242__.RAST.CDS.4639 | -
LPLIPAL1E141: Lysophospholipase L1 (2-acylglycerophosphoethanolamine, n-C14:1) | 1-Acyl-sn-glycero-3-phosphoethanolamine (n-C14:1) + H2O → sn-Glycero-3-phosphoethanolamine + H+ + tetradecenoate (n-C14:1) | cytoplasm | 3.1.1.5 | Klebsiella_michiganensis_10_5242__.RAST.CDS.4639 | -
LPLIPAL1E160: Lysophospholipase L1 (2-acylglycerophosphoethanolamine, n-C16:0) | 1-Acyl-sn-glycero-3-phosphoethanolamine (n-C16:0) + H2O → sn-Glycero-3-phosphoethanolamine + H+ + Hexadecanoate (n-C16:0) | cytoplasm | 3.1.1.5 | Klebsiella_michiganensis_10_5242__.RAST.CDS.4639 | -
LPLIPAL1E161: Lysophospholipase L1 (2-acylglycerophosphoethanolamine, n-C16:1) | 1-Acyl-sn-glycero-3-phosphoethanolamine (n-C16:1) + H2O → sn-Glycero-3-phosphoethanolamine + H+ + Hexadecenoate (n-C16:1) | cytoplasm | 3.1.1.5 | Klebsiella_michiganensis_10_5242__.RAST.CDS.4639 | -
LPLIPAL1E180: Lysophospholipase L1 (2-acylglycerophosphoethanolamine, n-C18:0) | 1-Acyl-sn-glycero-3-phosphoethanolamine (n-C18:0) + H2O → sn-Glycero-3-phosphoethanolamine + H+ + octadecanoate (n-C18:0) | cytoplasm | 3.1.1.5 | Klebsiella_michiganensis_10_5242__.RAST.CDS.4639 | -
LPLIPAL1E181: Lysophospholipase L1 (2-acylglycerophosphoethanolamine, n-C18:1) | 1-Acyl-sn-glycero-3-phosphoethanolamine (n-C18:1) + H2O → sn-Glycero-3-phosphoethanolamine + H+ + octadecenoate (n-C18:1) | cytoplasm | 3.1.1.5 | Klebsiella_michiganensis_10_5242__.RAST.CDS.4639 | -
LPLIPAL1G120: Lysophospholipase L1 (2-acylglycerophosphoglycerol, n-C12:0) | 1-Acyl-sn-glycero-3-phosphoglycerol (n-C12:0) + H2O → laurate + Glycerophosphoglycerol + H+ | cytoplasm | 3.1.1.5 | Klebsiella_michiganensis_10_5242__.RAST.CDS.4639 | -
GPDDA4: Glycerophosphodiester phosphodiesterase (Glycerophosphoglycerol) | Glycerophosphoglycerol + H2O → Glycerol 3-phosphate + Glycerol + H+ | cytoplasm | 3.1.4.46 | Klebsiella_michiganensis_10_5242__.RAST.CDS.4035 or Klebsiella_michiganensis_10_5242__.RAST.CDS.24 or Klebsiella_michiganensis_10_5242__.RAST.CDS.2749 | -
LPLIPAL1G140: Lysophospholipase L1 (2-acylglycerophosphoglycerol, n-C14:0) | 1-Acyl-sn-glycero-3-phosphoglycerol (n-C14:0) + H2O → Glycerophosphoglycerol + H+ + tetradecanoate (n-C14:0) | cytoplasm | 3.1.1.5 | Klebsiella_michiganensis_10_5242__.RAST.CDS.4639 | -
LPLIPAL1G141: Lysophospholipase L1 (2-acylglycerophosphoglycerol, n-C14:1) | 1-Acyl-sn-glycero-3-phosphoglycerol (n-C14:1) + H2O → Glycerophosphoglycerol + H+ + tetradecenoate (n-C14:1) | cytoplasm | 3.1.1.5 | Klebsiella_michiganensis_10_5242__.RAST.CDS.4639 | -
LPLIPAL1G160: Lysophospholipase L1 (2-acylglycerophosphoglycerol, n-C16:0) | 1-Acyl-sn-glycero-3-phosphoglycerol (n-C16:0) + H2O → Glycerophosphoglycerol + H+ + Hexadecanoate (n-C16:0) | cytoplasm | 3.1.1.5 | Klebsiella_michiganensis_10_5242__.RAST.CDS.4639 | -
LPLIPAL1G161: Lysophospholipase L1 (2-acylglycerophosphoglycerol, n-C16:1) | 1-Acyl-sn-glycero-3-phosphoglycerol (n-C16:1) + H2O → Glycerophosphoglycerol + H+ + Hexadecenoate (n-C16:1) | cytoplasm | 3.1.1.5 | Klebsiella_michiganensis_10_5242__.RAST.CDS.4639 | -
LPLIPAL1G180: Lysophospholipase L1 (2-acylglycerophosphoglycerol, n-C18:0) | 1-Acyl-sn-glycero-3-phosphoglycerol (n-C18:0) + H2O → Glycerophosphoglycerol + H+ + octadecanoate (n-C18:0) | cytoplasm | 3.1.1.5 | Klebsiella_michiganensis_10_5242__.RAST.CDS.4639 | -
LPLIPAL1G181: Lysophospholipase L1 (2-acylglycerophosphoglycerol, n-C18:1) | 1-Acyl-sn-glycero-3-phosphoglycerol (n-C18:1) + H2O → Glycerophosphoglycerol + H+ + octadecenoate (n-C18:1) | cytoplasm | 3.1.1.5 | Klebsiella_michiganensis_10_5242__.RAST.CDS.4639 | -
LPLIPAL2A120: Lysophospholipase L2 (2-acylglycerophosphotidate, n-C12:0) | 2-dodecanoyl-sn-glycerol 3-phosphate + H2O → laurate + Glycerol 3-phosphate + 2 H+ | cytoplasm | 3.1.1.5 | Klebsiella_michiganensis_10_5242__.RAST.CDS.4639 | -
LPLIPAL2A140: Lysophospholipase L2 (2-acylglycerophosphotidate, n-C14:0) | 2-tetradecanoyl-sn-glycerol 3-phosphate + H2O → Glycerol 3-phosphate + 2 H+ + tetradecanoate (n-C14:0) | cytoplasm | 3.1.1.5 | Klebsiella_michiganensis_10_5242__.RAST.CDS.4639 | -
LPLIPAL2A141: Lysophospholipase L2 (2-acylglycerophosphotidate, n-C14:1) | 2-tetradec-7-enoyl-sn-glycerol 3-phosphate + H2O → Glycerol 3-phosphate + 2 H+ + tetradecenoate (n-C14:1) | cytoplasm | 3.1.1.5 | Klebsiella_michiganensis_10_5242__.RAST.CDS.4639 | -
LPLIPAL2A160: Lysophospholipase L2 (2-acylglycerophosphotidate, n-C16:0) | 2-hexadecanoyl-sn-glycerol 3-phosphate + H2O → Glycerol 3-phosphate + 2 H+ + Hexadecanoate (n-C16:0) | cytoplasm | 3.1.1.5 | Klebsiella_michiganensis_10_5242__.RAST.CDS.4639 | -
LPLIPAL2A161: Lysophospholipase L2 (2-acylglycerophosphotidate, n-C16:1) | 2-hexadec-9-enoyl-sn-glycerol 3-phosphate + H2O → Glycerol 3-phosphate + 2 H+ + Hexadecenoate (n-C16:1) | cytoplasm | 3.1.1.5 | Klebsiella_michiganensis_10_5242__.RAST.CDS.4639 | -
LPLIPAL2A180: Lysophospholipase L2 (2-acylglycerophosphotidate, n-C18:0) | 2-octadecanoyl-sn-glycerol 3-phosphate + H2O → Glycerol 3-phosphate + 2 H+ + octadecanoate (n-C18:0) | cytoplasm | 3.1.1.5 | Klebsiella_michiganensis_10_5242__.RAST.CDS.4639 | -
LPLIPAL2A181: Lysophospholipase L2 (2-acylglycerophosphotidate, n-C18:1) | 2-octadec-11-enoyl-sn-glycerol 3-phosphate + H2O → Glycerol 3-phosphate + 2 H+ + octadecenoate (n-C18:1) | cytoplasm | 3.1.1.5 | Klebsiella_michiganensis_10_5242__.RAST.CDS.4639 | -
LPLIPAL2E120: Lysophospholipase L2 (2-acylglycerophosphoethanolamine, n-C12:0) | 2-Acyl-sn-glycero-3-phosphoethanolamine (n-C12:0) + H2O → laurate + sn-Glycero-3-phosphoethanolamine + H+ | cytoplasm | 3.1.1.5 | Klebsiella_michiganensis_10_5242__.RAST.CDS.4639 | -
LPLIPAL2E140: Lysophospholipase L2 (2-acylglycerophosphoethanolamine, n-C14:0) | 2-Acyl-sn-glycero-3-phosphoethanolamine (n-C14:0) + H2O → sn-Glycero-3-phosphoethanolamine + H+ + tetradecanoate (n-C14:0) | cytoplasm | 3.1.1.5 | Klebsiella_michiganensis_10_5242__.RAST.CDS.4639 | -
LPLIPAL2E141: Lysophospholipase L2 (2-acylglycerophosphoethanolamine, n-C14:1) | 2-Acyl-sn-glycero-3-phosphoethanolamine (n-C14:1) + H2O → sn-Glycero-3-phosphoethanolamine + H+ + tetradecenoate (n-C14:1) | cytoplasm | 3.1.1.5 | Klebsiella_michiganensis_10_5242__.RAST.CDS.4639 | -
LPLIPAL2E160: Lysophospholipase L2 (2-acylglycerophosphoethanolamine, n-C16:0) | 2-Acyl-sn-glycero-3-phosphoethanolamine (n-C16:0) + H2O → sn-Glycero-3-phosphoethanolamine + H+ + Hexadecanoate (n-C16:0) | cytoplasm | 3.1.1.5 | Klebsiella_michiganensis_10_5242__.RAST.CDS.4639 | -
LPLIPAL2E161: Lysophospholipase L2 (2-acylglycerophosphoethanolamine, n-C16:1) | 2-Acyl-sn-glycero-3-phosphoethanolamine (n-C16:1) + H2O → sn-Glycero-3-phosphoethanolamine + H+ + Hexadecenoate (n-C16:1) | cytoplasm | 3.1.1.5 | Klebsiella_michiganensis_10_5242__.RAST.CDS.4639 | -
LPLIPAL2E180: Lysophospholipase L2 (2-acylglycerophosphoethanolamine, n-C18:0) | 2-Acyl-sn-glycero-3-phosphoethanolamine (n-C18:0) + H2O → sn-Glycero-3-phosphoethanolamine + H+ + octadecanoate (n-C18:0) | cytoplasm | 3.1.1.5 | Klebsiella_michiganensis_10_5242__.RAST.CDS.4639 | -
LPLIPAL2E181: Lysophospholipase L2 (2-acylglycerophosphoethanolamine, n-C18:1) | 2-Acyl-sn-glycero-3-phosphoethanolamine (n-C18:1) + H2O → sn-Glycero-3-phosphoethanolamine + H+ + octadecenoate (n-C18:1) | cytoplasm | 3.1.1.5 | Klebsiella_michiganensis_10_5242__.RAST.CDS.4639 | -
LPLIPAL2G120: Lysophospholipase L2 (2-acylglycerophosphoglycerol, n-C12:0) | 2-Acyl-sn-glycero-3-phosphoglycerol (n-C12:0) + H2O → laurate + Glycerophosphoglycerol + H+ | cytoplasm | 3.1.1.5 | Klebsiella_michiganensis_10_5242__.RAST.CDS.4639 | -
LPLIPAL2G140: Lysophospholipase L2 (2-acylglycerophosphoglycerol, n-C14:0) | 2-Acyl-sn-glycero-3-phosphoglycerol (n-C14:0) + H2O → Glycerophosphoglycerol + H+ + tetradecanoate (n-C14:0) | cytoplasm | 3.1.1.5 | Klebsiella_michiganensis_10_5242__.RAST.CDS.4639 | -
LPLIPAL2G141: Lysophospholipase L2 (2-acylglycerophosphoglycerol, n-C14:1) | 2-Acyl-sn-glycero-3-phosphoglycerol (n-C14:1) + H2O → Glycerophosphoglycerol + H+ + tetradecenoate (n-C14:1) | cytoplasm | 3.1.1.5 | Klebsiella_michiganensis_10_5242__.RAST.CDS.4639 | -
LPLIPAL2G160: Lysophospholipase L2 (2-acylglycerophosphoglycerol, n-C16:0) | 2-Acyl-sn-glycero-3-phosphoglycerol (n-C16:0) + H2O → Glycerophosphoglycerol + H+ + Hexadecanoate (n-C16:0) | cytoplasm | 3.1.1.5 | Klebsiella_michiganensis_10_5242__.RAST.CDS.4639 | -
LPLIPAL2G161: Lysophospholipase L2 (2-acylglycerophosphoglycerol, n-C16:1) | 2-Acyl-sn-glycero-3-phosphoglycerol (n-C16:1) + H2O → Glycerophosphoglycerol + H+ + Hexadecenoate (n-C16:1) | cytoplasm | 3.1.1.5 | Klebsiella_michiganensis_10_5242__.RAST.CDS.4639 | -
LPLIPAL2G180: Lysophospholipase L2 (2-acylglycerophosphoglycerol, n-C18:0) | 2-Acyl-sn-glycero-3-phosphoglycerol (n-C18:0) + H2O → Glycerophosphoglycerol + H+ + octadecanoate (n-C18:0) | cytoplasm | 3.1.1.5 | Klebsiella_michiganensis_10_5242__.RAST.CDS.4639 | -
LPLIPAL2G181: Lysophospholipase L2 (2-acylglycerophosphoglycerol, n-C18:1) | 2-Acyl-sn-glycero-3-phosphoglycerol (n-C18:1) + H2O → Glycerophosphoglycerol + H+ + octadecenoate (n-C18:1) | cytoplasm | 3.1.1.5 | Klebsiella_michiganensis_10_5242__.RAST.CDS.4639 | -